# Folate transport and metabolism - Salinimicrobium sp. 3283s
KEGG pathway sazs04981
Organism: Salinimicrobium sp. 3283s (Prokaryotes > Bacteria > Bacteroidota > Salinimicrobium)
The steps and any description are KEGG's general ones. This genome's genes are matched to them by orthology.
Only part of this genome's gene assignments is listed here.
Class: Organismal Systems > Digestive system

Genes:
VS868_04100: thymidylate synthase [K00560; EC 2.1.1.45]
glyA (VS868_16155): glycine hydroxymethyltransferase [K00600; EC 2.1.2.1]
